MapMan bin: Clade-specific metabolism > Brassicaceae > glucosinolate biosynthesis > gamma-glutamyl peptidase
Species: Hordeum vulgare
Database: MapMan bin assignment (PLAZA 5.0)
Identifier: 30.1.1.7
Parent bin: Clade-specific metabolism > Brassicaceae > glucosinolate biosynthesis

Genes assigned to this bin (3):
- Horvu_MOREX_6H01G198100
- Horvu_MOREX_Un01G008500
- Horvu_MOREX_4H01G027500
